AGORA2 Ralstonia sp 5 7 47FAA: Methionine and cysteine metabolism
Organism: Ralstonia sp 5 7 47FAA
20 reactions and 29 genes.

1. Methyltransferase (5MTHCYST), EC 2.1.1.-
   5 Methyltetrahydropteroyltri L glutamate + S-Adenosyl-L-homocysteine + proton <-> S-Adenosyl-L-methionine + Tetrahydropteroyltri L glutamate  (cytosol)
   Genes: 658664.3.peg.726

2. Adenosylhomocysteinase (AHC), EC 3.3.1.1
   S-Adenosyl-L-homocysteine + Water <-> Adenosine + L-homocysteine  (cytosol)
   Genes: 658664.3.peg.1883

3. O-Acetyl-L-homoserine acetate-lyase (AHSERL3), EC 2.5.1.49
   O-Acetyl-L-homoserine + Reduced thioredoxin + thiosulfate(2-) <-> Acetate + proton + L-homocysteine + Sulfite + Oxidized thioredoxin  (cytosol)
   Genes: 658664.3.peg.33 or 658664.3.peg.352 or 658664.3.peg.3984

4. cysteine synthase (Thiosulfate) (CYSS3r), EC 2.5.1.47
   O-Acetyl-L-serine + Reduced thioredoxin + thiosulfate(2-) <-> Acetate + L-cysteine + proton + Sulfite + Oxidized thioredoxin  (cytosol)
   Genes: 658664.3.peg.2481

5. Cysteine Desulfhydrase (CYSDS), EC 4.4.1.1
   L-cysteine + Water -> Hydrogen sulfide + Ammonium + Pyruvate  (cytosol)
   Genes: 658664.3.peg.3725 or 658664.3.peg.4102 or 658664.3.peg.648 or 658664.3.peg.827

6. O-acetylhomoserine (thiol)-lyase (AHSERL2), EC 2.5.1.49
   O-Acetyl-L-homoserine + Hydrogen sulfide -> Acetate + proton + L-homocysteine  (cytosol)
   Genes: 658664.3.33.peg or 658664.3.352.peg or 658664.3.3984.peg

7. Cystathionine Beta-Synthase (CYSTS), EC 4.2.1.22
   L-homocysteine + L-serine -> L-cystathionine + Water  (cytosol)
   Genes: 658664.3.2481_7.peg

8. cystathionine b-lyase (CYSTL), EC 4.4.1.8
   L-cystathionine + Water -> L-homocysteine + Ammonium + Pyruvate  (cytosol)
   Genes: 658664.3.4102_18.peg or 658664.3.648_18.peg or 658664.3.827_18.peg

9. Methionine Synthase (METS), EC 2.1.1.13
   5-Methyltetrahydrofolate + L-homocysteine -> proton + L-methionine + 5,6,7,8-Tetrahydrofolate  (cytosol)
   Genes: 658664.3.1624.peg or 658664.3.1626.peg

10. Methionine Adenosyltransferase (METAT), EC 2.5.1.6
   ATP + Water + L-methionine -> S-Adenosyl-L-methionine + hydrogenphosphate + Diphosphate  (cytosol)
   Genes: 658664.3.peg.1743 or 658664.3.peg.4899

11. L-methionine-S-oxide reductase, reversible (METSOXR1r), EC 1.8.4.13, 1.8.4.14
   L-Methionine Sulfoxide + Reduced thioredoxin <-> Water + L-methionine + Oxidized thioredoxin  (cytosol)
   Genes: 658664.3.peg.2334

12. 5 methyltetrahydropteroyltriglutamate homocysteine S methyltransferase (MTHPTGHM), EC 2.1.1.14
   5 Methyltetrahydropteroyltri L glutamate + L-homocysteine -> L-methionine + Tetrahydropteroyltri L glutamate  (cytosol)
   Genes: 658664.3.726_18.peg

13. cysteine synthase (CYSS), EC 2.5.1.47
   O-Acetyl-L-serine + Hydrogen sulfide -> Acetate + L-cysteine + proton  (cytosol)
   Genes: 658664.3.2481_7.peg

14. O-succinylhomoserine lyase (H2S), irreversible (SHSL2), EC 4.2.99.9
   Hydrogen sulfide + O-Succinyl-L-homoserine -> proton + L-homocysteine + Succinate  (cytosol)
   Genes: 658664.3.peg.33 or 658664.3.peg.352 or 658664.3.peg.3984

15. S-adenosylhomocysteine nucleosidase reversible (AHCYSNS_r), EC 3.2.2.9
   S-Adenosyl-L-homocysteine + Water <-> Adenine + S-Ribosyl-L-homocysteine  (cytosol)
   Genes: 658664.3.peg.131

16. homoserine O-trans-acetylase (HSERTA), EC 2.3.1.31
   Acetyl-CoA + L-homoserine <-> O-Acetyl-L-homoserine + Coenzyme A  (cytosol)
   Genes: 658664.3.1813.peg

17. RE3009C
   Phosphoadenosine phosphosulfate + Reduced thioredoxin -> 2 proton + adenosine 3,5-bismonophosphate(4-) + Sulfite + Oxidized thioredoxin  (cytosol)
   Genes: 658664.3.peg.2973

18. Serine acetyltransferase (EC 2.3.1.30) (SERATi)
   Acetyl-CoA + L-serine -> O-Acetyl-L-serine + Coenzyme A  (cytosol)
   Genes: 658664.3.2694_1.peg or 658664.3.547_1.peg

19. O-succinylhomoserine lyase (elimination) (SHSL4)
   Water + O-Succinyl-L-homoserine -> 2-Oxobutanoate + proton + Ammonium + Succinate  (cytosol)

20. L-Serine Ammonia-Lyase Ec:4.3.1.17 (r0060)
   L-serine -> Ammonium + Pyruvate  (cytosol)
   Genes: 658664.3.peg.2051